One subsystem of EMBL GEMs Oceanobacillus oncorhynchi Oc5, a genome-scale metabolic model of Oceanobacillus oncorhynchi Oc5: 20 reactions and 19 genes.
The model file names no subsystems; reactions are grouped by the subsystem or pathway that their identifiers have in BiGG, VMH, KEGG or MetaCyc, so a group may be only a fragment of its pathway.

1. 3-hydroxyisobutyryl-CoA hydrolase, EC 3.1.2.4
   H2O + (S)-3-Hydroxyisobutyryl-CoA -> Coenzyme A + H+ + 3-Hydroxy-2-methylpropanoate  (cytosol)

2. 3-hydroxyisobutyrate dehydrogenase, EC 1.1.1.35
   Nicotinamide adenine dinucleotide + 3-Hydroxy-2-methylpropanoate -> H+ + Nicotinamide adenine dinucleotide - reduced + (S)-Methylmalonate semialdehyde  (cytosol)
   Genes: WP_042531287.1

3. Acetolactate synthase, EC 2.2.1.6
   H+ + 2 Pyruvate -> (S)-2-Acetolactate + CO2  (cytosol)
   Genes: WP_042530023.1 and WP_042530026.1

4. Ketol-acid reductoisomerase (2,3-dihydroxy-3-methylbutanoate), EC 1.1.1.86
   (R)-2,3-Dihydroxy-3-methylbutanoate + Nicotinamide adenine dinucleotide phosphate <-> (S)-2-Acetolactate + H+ + Nicotinamide adenine dinucleotide phosphate - reduced  (cytosol)
   Genes: WP_042530028.1

5. Acyl CoA dehydrogenase  isobutyryl CoA, EC 1.3.99.2
   O2 + 2 Isobutyryl-CoA -> 2 H2O + 2 2-Methylprop-2-enoyl-CoA  (cytosol)
   Genes: WP_042530540.1 or WP_042531495.1 or WP_042533818.1

6. Dihydroxy-acid dehydratase (2,3-dihydroxy-3-methylbutanoate), EC 4.2.1.9
   (R)-2,3-Dihydroxy-3-methylbutanoate -> 3-Methyl-2-oxobutanoate + H2O  (cytosol)
   Genes: WP_042530021.1 or WP_042533556.1 or WP_042533596.1 or WP_042535996.1

7. 2-isopropylmalate synthase, EC 2.3.3.13
   3-Methyl-2-oxobutanoate + Acetyl-CoA + H2O -> 3-Carboxy-3-hydroxy-4-methylpentanoate + Coenzyme A + H+  (cytosol)
   Genes: WP_042533288.1

8. 2-isopropylmalate hydratase, EC 4.2.1.33
   2-Isopropylmaleate + H2O <-> 3-Carboxy-3-hydroxy-4-methylpentanoate  (cytosol)
   Genes: WP_042530031.1 and WP_042530034.1

9. Valine dehydrogenase, EC 1.4.1.23, 1.4.1.9
   H2O + Nicotinamide adenine dinucleotide + L-Valine <-> 3-Methyl-2-oxobutanoate + H+ + Nicotinamide adenine dinucleotide - reduced + Ammonium  (cytosol)
   Genes: WP_042534285.1

10. Valine transaminase, EC 2.6.1.6
   2-Oxoglutarate + L-Valine <-> 3-Methyl-2-oxobutanoate + L-Glutamate  (cytosol)
   Genes: WP_042530013.1

11. Isoleucine transaminase, EC 2.6.1.42
   2-Oxoglutarate + L-Isoleucine <-> (S)-3-Methyl-2-oxopentanoate + L-Glutamate  (cytosol)
   Genes: WP_042530013.1

12. Leucine transaminase, EC 2.6.1.67
   2-Oxoglutarate + L-Leucine <-> 4-Methyl-2-oxopentanoate + L-Glutamate  (cytosol)
   Genes: WP_042530013.1

13. L leucine dehydrogenase, EC 1.4.1.9
   H2O + L-Leucine + Nicotinamide adenine dinucleotide <-> 4-Methyl-2-oxopentanoate + H+ + Nicotinamide adenine dinucleotide - reduced + Ammonium  (cytosol)
   Genes: WP_042534285.1

14. 3-isopropylmalate dehydrogenase, EC 1.1.1.85
   3-Carboxy-2-hydroxy-4-methylpentanoate + Nicotinamide adenine dinucleotide -> 3-Carboxy-4-methyl-2-oxopentanoate + H+ + Nicotinamide adenine dinucleotide - reduced  (cytosol)
   Genes: WP_042530029.1

15. 2-Oxo-4-methyl-3-carboxypentanoate decarboxylation, EC 1.1.1.85
   3-Carboxy-4-methyl-2-oxopentanoate + H+ -> 4-Methyl-2-oxopentanoate + CO2  (cytosol)
   Genes: none (spontaneous)

16. 3-isopropylmalate dehydratase, EC 4.2.1.33
   3-Carboxy-2-hydroxy-4-methylpentanoate <-> 2-Isopropylmaleate + H2O  (cytosol)
   Genes: WP_042530031.1 and WP_042530034.1

17. L-threonine deaminase, EC 4.3.1.19
   L-Threonine -> 2-Oxobutanoate + Ammonium  (cytosol)
   Genes: WP_042530036.1 or WP_042533969.1

18. 2-aceto-2-hydroxybutanoate synthase, EC 2.2.1.6
   2-Oxobutanoate + H+ + Pyruvate -> (S)-2-Aceto-2-hydroxybutanoate + CO2  (cytosol)
   Genes: WP_042530023.1 and WP_042530026.1

19. Ketol-acid reductoisomerase (2-Acetolactate), EC 1.1.1.86
   (S)-2-Aceto-2-hydroxybutanoate + H+ + Nicotinamide adenine dinucleotide phosphate - reduced <-> (R)-2,3-Dihydroxy-3-methylpentanoate + Nicotinamide adenine dinucleotide phosphate  (cytosol)
   Genes: WP_042530028.1

20. Dihydroxy-acid dehydratase (2,3-dihydroxy-3-methylpentanoate), EC 4.2.1.9
   (R)-2,3-Dihydroxy-3-methylpentanoate -> (S)-3-Methyl-2-oxopentanoate + H2O  (cytosol)
   Genes: WP_042530021.1 or WP_042533556.1 or WP_042533596.1 or WP_042535996.1

Subsystem: Valine, leucine, and isoleucine metabolism